One subsystem of 2699836.3 (emmamglass/ProbioticsAndWomensHealth), a genome-scale metabolic model of Staphylococcus roterodami: 6 reactions and 10 genes.
The model file names no subsystems; reactions are grouped by the subsystem or pathway that their identifiers have in BiGG, VMH, KEGG or MetaCyc, so a group may be only a fragment of its pathway.
Identifiers like sau:SA0162 are KEGG genes, often of other species, which seem to stand in for this genome's matching genes.

reaction | equation | compartment | EC | gene rule | PMID
Aldehyde:NAD+ oxidoreductase | Perillaldehyde + H2O + NAD <-> Perillic acid + NADH + 2 H+ | cytosol | 1.2.1.3 | sau:SA0162 or suh:SAMSHR1132_17650 or suh:SAMSHR1132_19450 | -
4-isopropenyl-7-methyloxepan-2-one lactonohydrolase | (4S,7R)-4-Isopropenyl-7-methyl-2-oxo-oxepanone + H2O -> (3S)-6-Hydroxy-3-isopropenyl-heptanoate + H+ | cytosol | 3.1.1.83 | cbw:RR42_s1723 or lmoi:VV02_08280 or seq:SZO_15360 or lmoi:VV02_16325 | -
limonene,NADPH:oxygen oxidoreductase | (+)-Limonene + NADPH + O2 + H+ -> Limonene oxide + H2O + NADP | cytosol | 1.14.13.107 | pmad:BAY61_15565 or sphm:G432_04655 or mmal:CKJ54_11660 | -
(S)-limonene,NADH:oxygen oxidoreductase | Limonene + NADH + O2 + H+ -> (4S)-Limonene-1,2-epoxide + H2O + NAD | cytosol | 1.14.13.107 | pmad:BAY61_15565 or sphm:G432_04655 or mmal:CKJ54_11660 | -
Limonene 1,2-Monooxygenase | NADH + O2 + H+ + (+)-Limonene -> H2O + NAD + Limonene oxide | cytosol | 1.14.13.107 | pmad:BAY61_15565 or sphm:G432_04655 or mmal:CKJ54_11660 | -
(S)-limonene,NADPH:oxygen oxidoreductase | NADPH + O2 + H+ + Limonene -> H2O + NADP + (4S)-Limonene-1,2-epoxide | cytosol | 1.14.13.107 | pmad:BAY61_15565 or sphm:G432_04655 or mmal:CKJ54_11660 | -

Genes: sau:SA0162, suh:SAMSHR1132_17650, suh:SAMSHR1132_19450, cbw:RR42_s1723, lmoi:VV02_08280, seq:SZO_15360, lmoi:VV02_16325, pmad:BAY61_15565, sphm:G432_04655, mmal:CKJ54_11660

Subsystem: Limonene and pinene degradation